Pathway: selenoamino acid metabolic pathway
Species: Mus musculus
Database: Rat Genome Database Pathway Ontology annotations
Description: Those metabolic reactions involved in the synthesis, utilization and/or degradation of selenoamino acids - amino acids in which a selenium atom replaces a sulfur atom. Examples include selenocysteine, selenohomocysteine and selenomethionine.
Identifier: PW:0000133
Parent terms: is a metabolic pathway of other amino acids
Evidence codes: IEA electronic annotation; ISO sequence orthology

Genes annotated directly: IEA from KEGG; ISO from SMPDB (5):
- Cth (cystathionine gamma lyase)
- Papss1 (3'-phosphoadenosine 5'-phosphosulfate synthase 1)
- Mars1 (methionine-tRNA synthetase 1)
- Scly (selenocysteine lyase)
- Sephs2 (selenophosphate synthetase 2)

Genes annotated directly: IEA from KEGG (12):
Inmt, Kyat1, Kyat3, Mars2, Mtr, Papss2, Pstk, Sephs1, Sepsecs, Txnrd1, Txnrd2, Txnrd3

Genes annotated directly: ISO from SMPDB (6):
Ahcy, Cbs, Ggt1, Mat2a, Mat2b, Mettl6
